Gluconeogenesis in Chitinilyticum piscinae

Class: Carbohydrate biosynthesis. Proteins placed by automatic annotation (unreviewed entries).

Member: pyruvate, water dikinase (EC 2.7.9.2). Genes: ppsA (INR99_08075, A0A8J7KAN0)
  pyruvate + ATP + H2O = phosphoenolpyruvate + AMP + phosphate + 2 H(+) [RHEA:11364]
Member: glucose-6-phosphate isomerase (EC 5.3.1.9). Genes: pgi (INR99_15790, A0A8J7FMD3)
  alpha-D-glucose 6-phosphate = beta-D-fructose 6-phosphate [RHEA:11816]
Member: triose-phosphate isomerase (EC 5.3.1.1). Genes: tpiA (INR99_03870, A0A8J7FFL5), tpiA (INR99_05015, A0A8J7FYI6)
  D-glyceraldehyde 3-phosphate = dihydroxyacetone phosphate [RHEA:18585]
